Disease: thyrotoxicosis
Species: Mus musculus
Database: Rat Genome Database disease ontology annotations
Description: A thyroid gland disease that is characterized by excess thyroid hormone.
Identifier: DOID:7997
Synonyms: thyrotoxicoses
Parent terms: is a hyperthyroidism
Child terms with annotated genes: Thyrotoxic Periodic Paralysis (3)
Evidence codes: ISO sequence orthology

Genes annotated directly (4):
- Il10 (interleukin 10): ISO PMID:19343192
- mt-Cytb (cytochrome b, mitochondrial): ISO PMID:6215275
- Mthfr (methylenetetrahydrofolate reductase): ISO from CTD PMID:18941937
- Tshr (thyroid stimulating hormone receptor): ISO from CTD PMID:9062474

Further genes annotated to more specific terms (3):
Cacna1s, H2-M2, H2-Q4
